5-methoxycarbonylmethyl-2-thiouridine-tRNA biosynthesis in Endocarpon pusillum

Class: tRNA modification. Proteins placed by automatic annotation (unreviewed entries).

Member: tRNA carboxymethyluridine synthase (EC 2.3.1.311). Genes: ELP3 (GJ744_009698, A0A8H7AUP2)
  uridine(34) in tRNA + acetyl-CoA + S-adenosyl-L-methionine + H2O = 5-(carboxymethyl)uridine(34) in tRNA + 5'-deoxyadenosine + L-methionine + CoA + 2 H(+) [RHEA:61020]
Other members. Genes: NCS2 (GJ744_012126, A0A8H7ADU3), GJ744_007331 (A0A8H7AIP6), GJ744_008894 (A0A8H7AQH2), GJ744_011283 (A0A8H7ARM8), URM1 (GJ744_008895, A0A8H7AUV0), GJ744_010842 (A0A8H7E3B8), NCS6 (GJ744_002736, A0A8H7E8D6)
